MapMan bin: Protein biosynthesis > ribosome biogenesis > small ribosomal subunit (SSU) > SSU proteome > component RPS28
Species: Tripterygium wilfordii
Database: MapMan bin assignment (PLAZA 5.0)
Identifier: 17.1.3.1.30
Parent bin: Protein biosynthesis > ribosome biogenesis > small ribosomal subunit (SSU) > SSU proteome

Genes assigned to this bin (3):
- TWI53G1600
- TWI74G0745
- TWI77G0867
